A KEGG organism pathway
Organism: Weissella soli (Prokaryotes > Bacteria > Bacilli > Weissella)
Genes are placed on KEGG's reference pathway by orthology. The organism may not use every step.
Only part of this genome's gene assignments is listed here.

Reactions
L-Alanine <=> D-Alanine (R00401, EC 5.1.1.1). Catalysed by alanine racemase: acpS (WSWS_00157), WSWS_00863.
D-Alanine => D-Alanyl-D-alanine. ATP + 2 D-Alanine <=> ADP + Orthophosphate + D-Alanyl-D-alanine (R01150, EC 6.3.2.4). Catalysed by D-alanine-D-alanine ligase: WSWS_00049.
D-Glutamine => D-Glutamate. D-Glutamine + H2O <=> D-Glutamate + Ammonia (R01579, EC 3.5.1.2). Catalysed by phosphoribosylformylglycinamidine synthase subunit PurQ / glutaminase: WSWS_00395.
D-Glutamate => UDP-N-acetylmuramoyl-L-alanyl-D-glutamate. ATP + UDP-N-acetylmuramoyl-L-alanine + D-Glutamate <=> ADP + Orthophosphate + UDP-N-acetylmuramoyl-L-alanyl-D-glutamate (R02783, EC 6.3.2.9). Catalysed by UDP-N-acetylmuramoylalanine--D-glutamate ligase: murD (WSWS_00477).
L-Glutamate <=> D-Glutamate (R00260, EC 5.1.1.3). Catalysed by glutamate racemase: murI (WSWS_00536).
D-Serine <=> Pyruvate. D-Serine <=> Pyruvate + Ammonia (R00221, EC 4.3.1.18). Catalysed by D-serine dehydratase: dsdA (WSWS_00812).
meso-2,6-Diaminoheptanedioate => L-Lysine. meso-2,6-Diaminoheptanedioate <=> L-Lysine + CO2 (R00451, EC 4.1.1.20). Catalysed by diaminopimelate decarboxylase: lysA (WSWS_00862).

Name of this pathway: D-Amino acid metabolism - Weissella soli
KEGG pathway wso00470
Class: Metabolism > Metabolism of other amino acids
